A KEGG organism pathway
Organism: Thermococcus barophilus (Prokaryotes > Archaea > Methanobacteriota > Thermococcus)
The steps and any description are KEGG's general ones. This genome's genes are matched to them by orthology.
Only part of this genome's gene assignments is listed here.

## Reactions
* Acetoacetyl-[acp] <=> (3R)-3-Hydroxybutanoyl-[acyl-carrier protein]. (3R)-3-Hydroxybutanoyl-[acyl-carrier protein] + NADP+ <=> Acetoacetyl-[acp] + NADPH + H+ (R04533, EC 1.1.1.100). Catalysed by 3-oxoacyl-[acyl-carrier protein] reductase: TERMP_00827.
* 3-Oxohexanoyl-[acp] <=> (3R)-3-Hydroxyhexanoyl-[acyl-carrier protein]. (3R)-3-Hydroxyhexanoyl-[acyl-carrier protein] + NADP+ <=> 3-Oxohexanoyl-[acp] + NADPH + H+ (R04953, EC 1.1.1.100). Catalysed by 3-oxoacyl-[acyl-carrier protein] reductase: TERMP_00827.
* 3-Oxooctanoyl-[acp] <=> (3R)-3-Hydroxyoctanoyl-[acyl-carrier protein]. (3R)-3-Hydroxyoctanoyl-[acyl-carrier protein] + NADP+ <=> 3-Oxooctanoyl-[acp] + NADPH + H+ (R04536, EC 1.1.1.100). Catalysed by 3-oxoacyl-[acyl-carrier protein] reductase: TERMP_00827.
* 3-Oxodecanoyl-[acp] <=> (3R)-3-Hydroxydecanoyl-[acyl-carrier protein]. (3R)-3-Hydroxydecanoyl-[acyl-carrier protein] + NADP+ <=> 3-Oxodecanoyl-[acp] + NADPH (R04534, EC 1.1.1.100). Catalysed by 3-oxoacyl-[acyl-carrier protein] reductase: TERMP_00827.
* 3-Oxododecanoyl-[acp] <=> (3R)-3-Hydroxydodecanoyl-[acyl-carrier protein]. (3R)-3-Hydroxydodecanoyl-[acyl-carrier protein] + NADP+ <=> 3-Oxododecanoyl-[acp] + NADPH + H+ (R04964, EC 1.1.1.100). Catalysed by 3-oxoacyl-[acyl-carrier protein] reductase: TERMP_00827.
* 3-Oxotetradecanoyl-[acp] <=> (3R)-3-Hydroxytetradecanoyl-[acyl-carrier protein]. (3R)-3-Hydroxytetradecanoyl-[acyl-carrier protein] + NADP+ <=> 3-Oxotetradecanoyl-[acp] + NADPH + H+ (R04566, EC 1.1.1.100). Catalysed by 3-oxoacyl-[acyl-carrier protein] reductase: TERMP_00827.
* 3-Oxohexadecanoyl-[acp] <=> (3R)-3-Hydroxypalmitoyl-[acyl-carrier protein]. (3R)-3-Hydroxypalmitoyl-[acyl-carrier protein] + NADP+ <=> 3-Oxohexadecanoyl-[acp] + NADPH + H+ (R04543, EC 1.1.1.100). Catalysed by 3-oxoacyl-[acyl-carrier protein] reductase: TERMP_00827.
* 3-Oxoacyl-[acyl-carrier protein] <=> (3R)-3-Hydroxyacyl-[acyl-carrier protein]. (3R)-3-Hydroxyacyl-[acyl-carrier protein] + NADP+ <=> 3-Oxoacyl-[acyl-carrier protein] + NADPH + H+ (R02767, EC 1.1.1.100). Catalysed by 3-oxoacyl-[acyl-carrier protein] reductase: TERMP_00827.
* 3-Oxostearoyl-[acp] <=> (3R)-3-Hydroxyoctadecanoyl-[acyl-carrier protein]. 3-Oxostearoyl-[acp] + NADPH + H+ <=> (3R)-3-Hydroxyoctadecanoyl-[acyl-carrier protein] + NADP+ (R07763, EC 1.1.1.100). Catalysed by 3-oxoacyl-[acyl-carrier protein] reductase: TERMP_00827.

The pathway described above: Fatty acid biosynthesis - Thermococcus barophilus
KEGG pathway tba00061
Class: Metabolism > Lipid metabolism
